Urea cycle

Organism: Rattus norvegicus
Source: Reactome R-RNO-70635; GO: urea cycle (GO:0000050)

Inferred computationally, by protein orthology, from the curated human pathway; names of forms and residue numbers follow that pathway's proteins.

Part of: Amino acid and derivative metabolism

Steps, following the curated links (steps without a link are placed after those that make their inputs):

Step 1: argininosuccinate <=> fumarate + arginine
Equation: ARSUA => FUMA + L-Arg
Takes place in: cytosol
Enzyme or catalyst: ASL tetramer, argininosuccinate lyase activity (EC 4.3.2.1)
Where:
  ARSUA = (N(omega)-L-arginino)succinate(1-)
  FUMA = fumarate(2-)
  L-Arg = L-argininium(1+)
  ASL tetramer = complex of 4 ASL
Evidence (PubMed): 2263616, 9256435
Leads to: step 3

Step 2: glutamate + acetyl CoA => N-acetyl glutamate + CoA
Equation: Ac-CoA + L-Glu => CoA + NAcGlu
Takes place in: mitochondrial matrix
Enzyme or catalyst: NAGS(19-534) dimer, L-glutamate N-acetyltransferase activity, acting on acetyl-CoA as donor (EC 2.3.1.1)
Activated by: L-Arg
Where:
  Ac-CoA = acetyl-CoA(4-)
  L-Glu = L-glutamate(1-)
  CoA = coenzyme A(4-)
  NAcGlu = N-acetyl-L-glutamic acid
  NAGS(19-534) dimer = complex of 2 NAGS(19-534) (Nags)
Evidence (PubMed): 12459178, 15050968
Leads to: step 6

Step 3: arginine + H2O => ornithine + urea [ARG1]
Equation: L-Arg + H2O => Urea + L-Orn
Takes place in: cytosol
Enzyme or catalyst: ARG1 trimer, arginase activity (EC 3.5.3.1)
Where:
  L-Orn = L-ornithinium(1+)
  ARG1 trimer = complex of 3 ARG1, 6 Mn2+
Evidence (PubMed): 7649538, 16141327
Leads to: step 9

Step 4: arginine + H2O => ornithine + urea [ARG2]
Equation: H2O + L-Arg => Urea + L-Orn
Takes place in: mitochondrial matrix
Enzyme or catalyst: ARG2 trimer, arginase activity (EC 3.5.3.1)
Where:
  ARG2 trimer = complex of 3 ARG2, 6 Mn2+
Evidence (PubMed): 12859189, 9686347, 8898077

Step 5: SIRT5 deglutarylates CPS1
Equation: 8 NAD + 8 H2O + N6-glutaryl lysine CPS1 (Cps1) => 8 2''-O-glutaryl-ADP-D-ribose(3-) + 8 NAM + CPS1
Takes place in: mitochondrial matrix
Enzyme or catalyst: SIRT5, protein-glutaryllysine deglutarylase activity
Where:
  N6-glutaryl lysine CPS1 (Cps1): with N6-lipoyl-L-lysine at 1360, N6-lipoyl-L-lysine at 1486, N6-lipoyl-L-lysine at 219, N6-lipoyl-L-lysine at 412, N6-lipoyl-L-lysine at 55, N6-lipoyl-L-lysine at 889, N6-lipoyl-L-lysine at 892, N6-lipoyl-L-lysine at 915
  NAM = nicotinamide
Evidence (PubMed): 24703693
Leads to: step 6

Step 6: 2 ATP + NH4+ + HCO3- => 2 ADP + orthophosphate + carbamoyl phosphate
Equation: 2 ATP + HCO3- + NH4+ => Pi + CAP + 2 ADP
Takes place in: mitochondrial matrix
Enzyme or catalyst: CPS1, carbamoyl-phosphate synthase (ammonia) activity (EC 6.3.4.16)
Activated by: NAcGlu
Where:
  HCO3- = hydrogencarbonate
  CAP = carbamoyl phosphate(2-)
Evidence (PubMed): 2865132, 6223815, 5471650, 36356370, 23649895, 19754428, 33317798, 6249820, 26592762, 7028477, 20800523
Follows, from another pathway: conversion of 3-ureidopropionate to beta-alanine (in Pyrimidine catabolism)
Leads to: step 8

Step 7: OTC precursor is targeted to the mitochondrial matrix and processed
Equation: OTC precursor (Otc) [cytosol] => OTC trimer [mitochondrial matrix]
Where:
  OTC trimer = complex of 3 OTC
Evidence (PubMed): 6372096, 9852088, 28301740, 10813810
Leads to: step 8

Step 8: carbamoyl phosphate + ornithine => citrulline + orthophosphate
Equation: CAP + L-Orn => L-Cit + Pi
Takes place in: mitochondrial matrix
Enzyme or catalyst: OTC trimer, ornithine carbamoyltransferase activity (EC 2.1.3.3)
Where:
  L-Cit = L-citrulline zwitterion
Evidence (PubMed): 6372096, 11237854
Follows, from another pathway: L-glutamate + L-glutamate 5-semialdehyde => 2-oxoglutarate + L-ornithine (in Glutamate and glutamine metabolism)
Leads to: step 9

Step 9: L-citrulline(in) + L-ornithine(out) + H(+)(in) = L-citrulline(out) + L-ornithine(in) + H(+)(out)
Equation: L-Cit [mitochondrial matrix] + H+ [mitochondrial matrix] + L-Orn [cytosol] => L-Citrulline [cytosol] + H+ [cytosol] + L-Orn [mitochondrial matrix]
Enzyme or catalyst: Mitochondrial ornithine transporters [mitochondrial inner membrane], L-ornithine transmembrane transporter activity
Where:
  L-Citrulline = L-citrulline zwitterion
  Mitochondrial ornithine transporters = any of SLC25A15, SLC25A2 (Taf7)
Evidence (PubMed): 12948741, 12807890, 10369256
Leads to: step 8
Leads on, in another pathway, to: 2-oxoglutarate + L-ornithine => L-glutamate + L-glutamate 5-semialdehyde (in Glutamate and glutamine metabolism)

Participating genes (9): Arg1, Arg2, Asl, Cps1, Nags, Otc, Sirt5, Slc25a15, Taf7